754.3 (emmamglass/PATHGENN): Reactions with no subsystem
Organism: Pasteurella dagmatis
85 reactions and 77 genes.
Gene identifiers with a prefix, such as dal:Dalk_2742, appear to be sequence matches in KEGG and can belong to other species.

1. 3'(2'),5'-BISPHOSPHATE-NUCLEOTIDASE-RXN (rxn32810_c), EC 3.1.3.7
   Adenosine 3-5-bisphosphate + H2O => AMP + Phosphate  (cytosol)
   Genes: pdag:4362423_00754 or pdag:4362423_01731 or dal:Dalk_2742

2. Udp-N-Acetyl-D-Galactosamine:D-Glucuronyl-N-Acetyl-1,3-Beta-D-Galactosaminylproteoglycan Beta-1,4-N-Acetylgalactosaminyltransferase (rxn06741_c), EC 2.4.1.175
   D-Glucuronyl-N-acetyl-1,3-beta-D-galactosaminylproteoglycan + UDP-N-acetyl-D-galactosamine <=> N-Acetyl-beta-D-galactosaminyl-1,4-beta-D-glucuronyl-N-acetyl-1,3- beta-D-galactosaminylproteoglycan + UDP  (cytosol)
   Genes: cph:Cpha266_2341

3. NADH:(quinone-acceptor) oxidoreductase (rxn06429_c), EC 1.6.5.2
   Vitamin K + NADH + H+ <=> Reduced Vitamin K + NAD  (cytosol)
   Genes: esj:SJ05684_b55300 or dgi:Desgi_2643 or pdag:4362423_00578

4. (FeFe)-hydrogenase (rxn35454_c), EC 1.12.7.2, 1.12.99.-
   2 Reducedferredoxin + 2 H+ <=> 2 Oxidizedferredoxin + H2  (cytosol)
   Genes: emi:Emin_1130 or chiz:HQ393_09295

5. E 4 Hydroxy 3 Methylbut 2 En 1 Yl Diphosphate Oxidized Ferredoxin Oxidoreductase Hydrating (rxn31548_c)
   10 H+ + 5 2-C-methyl-D-erythritol2-4-cyclodiphosphate + 2 Reducedferredoxin <=> 5 H2O + 5 1-Hydroxy-2-methyl-2-butenyl 4-diphosphate + 2 Oxidizedferredoxin  (cytosol)

6. rxn41598_c, EC 1.18.6.2
   40 H2O + 40 ATP + N2 + 12 Reduced-ferredoxins <=> 40 ADP + 40 Phosphate + 2 NH3 + 26 H+ + 3 H2 + 12 Oxidized-ferredoxins  (cytosol)

7. Udp Glucose Nad 6 Oxidoreductase (rxn31394_c)
   H2O + NAD + UDP-glucose => NADH + 4 H+ + UDPglucuronate  (cytosol)
   Genes: pdag:4362423_01257

8. Alpha-D-Glucuronate:N-Acetyl-Beta-D-Galactosaminyl-(1->4)-Beta-D-Glucuronosyl-Proteoglycan 3-Beta-Glucuronosyltransferase (rxn07241_c), EC 2.4.1.226
   N-Acetyl-beta-D-galactosaminyl-(1->4)-beta-D- glucuronosylproteoglycan + UDPglucuronate <=> beta-D-Glucuronosyl-(1->3)-N-acetyl-beta-D-galactosaminyl-(1->4)- beta-D-glucuronosylproteoglycan + UDP  (cytosol)
   Genes: cph:Cpha266_2341

9. ATP:adenylylsulfate 3'-phosphotransferase (rxn03372_c), EC 2.7.1.25
   Adenylylselenate + ATP <=> 3'-Phosphoadenylylselenate + ADP + H+  (cytosol)
   Genes: bju:BJ6T_83700 or cad:Curi_c25190 or nch:A0U93_07010 or lug:FPZ22_04235

10. Atp:L-Selenomethione S-Adenosyltransferase (rxn03264_c), EC 2.5.1.6
   H2O + ATP + Selenomethionine <=> Se-Adenosylselenomethionine + Phosphate + PPi + H+  (cytosol)
   Genes: pdag:4362423_01207

11. N-Acetylmuramoyl-Ala amidohydrolase (rxn02875_c), EC 3.5.1.28
   N-Acetylmuramoyl-Ala + H2O <=> N-Acetyl-D-muramoate + L-Alanine  (cytosol)
   Genes: pdag:4362423_00562 or spdr:G6053_23675 or hmo:HM1_2867 or roc:HF520_02550

12. Protein biosynthesis (protein_rxn)
   0.5 L-Alanine + 0.25 L-Arginine + 0.5 L-Asparagine + 0.5 L-Aspartate + 0.05 L-Cysteine + 0.25 L-Glutamine + 0.5 L-Glutamate + 0.5 Glycine + 0.05 L-Histidine + 0.5 L-Isoleucine + 0.5 L-Leucine + 0.5 L-Lysine + 0.25 L-Methionine + 0.5 L-Phenylalanine + 0.25 L-Proline + 0.5 L-Serine + 0.5 L-Threonine + 0.05 L-Tryptophan + 0.25 L-Tyrosine + 0.5 L-Valine + H2O + 20 ATP => Protein biosynthesis + 20 ADP + 20 Phosphate  (cytosol)

13. Biomass Reaction (biomass_GmNeg)
   0.4 Protein biosynthesis + 0.15 RNA transcription + 0.05 DNA replication + 0.05 Lipid + 0.2 Cofactor Pool + 20 H2O + 20 ATP => Biomass + 20 ADP + 20 Phosphate  (cytosol)

14. Hydrogen Sulfide Nadp Oxidoreductase (rxn31408_c)
   3 H2O + NADP + H2S <=> Sulfite + NADPH + 5 H+  (cytosol)
   Genes: rpc:RPC_0660 or adp:NCTC12871_00540 or ssif:AL483_09595

15. O3-Acetyl-L-serine acetate-lyase (adding hydrogen sulfide) (rxn33241_c), EC 2.5.1.47, 2.5.1.49
   H2S2O3 + O-Acetyl-L-serine + trdrd <=> Acetate + H+ + Sulfite + L-Cysteine + trdox  (cytosol)
   Genes: pfla:Pflav_073950 or pdag:4362423_02060 or pdag:4362423_00525

16. O-Succinylhomoserine (Thiol)-Lyase (rxn32907_c), EC 2.5.1.48
   L-Cysteine + O-Succinyl-L-homoserine => Cystathionine + Succinate + H+  (cytosol)
   Genes: pdag:4362423_01287

17. tRNA-guanine:queuine tRNA-ribosyltransferase (rxn06485_c), EC 2.4.2.29
   Base Q + tRNA guanine <=> tRNA queuine + Guanine  (cytosol)
   Genes: pdag:4362423_00462 or psf:PSE_3210

18. CTP:tRNA cytidylyltransferase (rxn16221_c), EC 2.7.7.72
   tRNA with a 3' cytidine + CTP <=> tRNA with a 3' CC + PPi + H+  (cytosol)
   Genes: fmo:C4N19_00565 or csb:CLSA_c26190 or pdag:4362423_00618

19. ATP:tRNA adenylyltransferase (rxn16223_c), EC 2.7.7.72
   tRNA with a 3' CC + ATP <=> tRNA with a 3' CCA end + PPi + H+  (cytosol)
   Genes: fmo:C4N19_00565 or csb:CLSA_c26190 or pdag:4362423_00618

20. Fadh2:Nad+ Oxidoreductase (rxn08458_c), EC 1.5.1.37
   NADH + FAD + H+ <=> FADH2 + NAD  (cytosol)
   Genes: pdag:4362423_01844 or lde:LDBND_1905

21. Reduced-Riboflavin:Nad+ Oxidoreductase (rxn08521_c), EC 1.5.1.30, 1.5.1.41
   NADH + 2 H+ + Riboflavin <=> Reduced riboflavin + NAD  (cytosol)
   Genes: pdag:4362423_01844 or lde:LDBND_1905

22. Purine-Nucleoside:Phosphate Ribosyltransferase (rxn01684_c), EC 2.4.2.1
   Purine + Ribose 1-phosphate => Nebularine + Phosphate  (cytosol)
   Genes: pdag:4362423_01596

23. Glucose 6-Phosphate Dehydrogenase (G6P-A) (rxn35355_c), EC 1.1.1.49
   NADP + 6-O-phosphonato-alpha-D-glucopyranose <=> NADPH + H+ + 6-phospho-D-glucono-1-5-lactone  (cytosol)
   Genes: pdag:4362423_01732

24. Pled (rxn26310_c), EC 2.7.7.65
   2 GTP <=> cdiGMP + 2 PPi + 2 H+  (cytosol)
   Genes: mzi:HWN40_06070 or swo:Swol_0600 or pace:A6070_10080 or gba:J421_2715

25. UDP-glucose:ditrans,octacis-undecaprenyl-phosphate glucose phosphotransferase (rxn16485_c), EC 2.7.8.31
   (2Z,6Z,10Z,14Z,18Z,22Z,26Z,30Z,34E,38E)-3,7,11,15,19,23,27,31,35,39,43-undecamethyltetratetraconta-2,6,10,14,18,22,26,30,34,38,42-undecaen-1-yl phosphate + UDP-glucose <=> alpha-D-Glucopyranosyl-diphospho-ditrans,octacis-undecaprenol + UMP  (cytosol)
   Genes: bic:LMTR13_09660

26. Fructokinase (rxn33497_c), EC 2.7.1.1, 2.7.1.4
   ATP + D-Fructose <=> ADP + H+ + D-fructose-6-phosphate  (cytosol)
   Genes: pdag:4362423_01914 or pdag:4362423_02000

27. (S)-2-Acetolactate pyruvate-lyase (carboxylating) (rxn34626_c), EC 2.2.1.6
   2-Hydroxyethyl-ThPP + Pyruvate <=> (2S)-2-hydroxy-2-methyl-3-oxobutanoate + TPP  (cytosol)
   Genes: pdag:4362423_01664 or pdag:4362423_01064 or pdag:4362423_01663 or pdag:4362423_01063

28. (S)-2-Aceto-2-hydroxybutanoate pyruvate-lyase (carboxylating) (rxn31792_c), EC 2.2.1.6
   2-Oxobutyrate + 2-Hydroxyethyl-ThPP <=> 2-Aceto-2-hydroxybutanoate + TPP  (cytosol)
   Genes: pdag:4362423_01664 or pdag:4362423_01064 or pdag:4362423_01663 or pdag:4362423_01063

29. 2-Acetolactate pyruvate-lyase (carboxylating) (rxn33391_c), EC 2.2.1.6
   Pyruvate + 2-Hydroxyethyl-ThPP <=> TPP + ALCTT  (cytosol)
   Genes: pdag:4362423_01064 or pdag:4362423_01663 or pdag:4362423_01063

30. 4-(phosphonooxy)threonine:NAD oxidoreductase (rxn11663_c), EC 1.1.1.262
   NAD + 4-(Phosphonooxy)-threonine => NADH + CO2 + 3-Amino-2-oxopropyl phosphate  (cytosol)
   Genes: rhj:HZY79_12550

31. dTDPglucose 4-epimerase (rxn32605_c), EC 5.1.3.2
   dTDPglucose <=> dTDP-galactose  (cytosol)
   Genes: pdag:4362423_00894 or srd:SD10_20540 or dfd:Desfe_0535

32. [enzyme]-S-sulfanylcysteine:tRNA-uridine sulfurtransferase(ATP-hydrolysing) (rxn14132_c), EC 2.8.1.4
   tRNA uridine + C15812 + ATP <=> tRNA containing s2U + C15811 + PPi + AMP  (cytosol)
   Genes: rxy:Rxyl_1354 or pdag:4362423_01556 or fph:Fphi_1863

33. Monocarboxylic acid amide amidohydrolase (rxn06522_c), EC 3.5.1.4
   Monocarboxylic acid amide + H2O <=> Carboxylic acid + NH3  (cytosol)
   Genes: lagg:B0E33_10030

34. Acylphosphatase (rxn34191_c), EC 3.6.1.7
   H2O + 1,3-Bisphospho-D-glycerate => Phosphate + H+ + 3-Phosphoglycerate  (cytosol)
   Genes: pdag:4362423_00604 or pecq:AD017_30410

35. Aconitate Hydratase, Glyoxysome (rxn35518_c), EC 4.2.1.3
   Citrate <=> Isocitrate  (cytosol)
   Genes: pdag:4362423_01146

36. Dihydrolipoamide Dehydrogenase (rxn38078_c), EC 1.8.1.4
   NAD + Dihydrolipoamide <=> NADH + H+ + Lipoamide  (cytosol)
   Genes: pdag:4362423_00573

37. 3-Methyl-2-Oxobutanoate:Lipoamide Oxidoreductase(Decarboxylating And Acceptor-2-Methylpropanoylating) (rxn30541_c), EC 1.2.4.4
   Lipoamide + H+ + 3-Methyl-2-oxobutanoate => S-(2-Methylpropionyl)-dihydrolipoamide + CO2  (cytosol)
   Genes: vbs:EGM51_15505

38. 2-oxoisovalerate dehydrogenase, putative / 3-methyl-2-oxobutanoate dehydrogenase, putative / branched-chain alpha-keto acid dehydrogenase E1 alpha subunit, putative (rxn31250_c), EC 1.2.4.4
   2-Oxo-3-methylvalerate + H+ + Lipoamide <=> S-(2-Methylbutanoyl)-dihydrolipoamide + CO2  (cytosol)
   Genes: vbs:EGM51_15505

39. PYRUVATEDECARB-RXN (rxn38276_c), EC 1.2.4.1
   Pyruvate + H+ + Lipoamide => CO2 + S-Acetyldihydrolipoamide  (cytosol)
   Genes: pdag:4362423_00571

40. ATP:N-acetyl-D-glucosamine 1-phosphotransferase (rxn15882_c), EC 2.7.1.162
   ATP + N-Acetyl-beta-D-glucosamine <=> 2-acetamido-2-deoxy-1-O-phosphonato-alpha-D-glucopyranose + ADP + H+  (cytosol)
   Genes: sgn:SGRA_0649 or bapi:BBC0122_001370

41. Histidinol dehydrogenase (rxn28381_c), EC 1.1.1.23
   H2O + 2 NAD + L-Histidinol <=> 2 NADH + 3 H+ + L-Histidine  (cytosol)
   Genes: pdag:4362423_02110

42. Alpha-Amylase, Amy3, Putative / 1,4-Alpha-D-Glucan Glucanohydrolase, Putative (rxn31228_c), EC 3.2.1.1
   Starch <=> Dextrin  (cytosol)
   Genes: pdag:4362423_01762

43. R05617_c (rxn31476_c)
   37 1-4-Dihydroxy-2-naphthoate + 14 Farnesylfarnesylgeraniol <=> 27 CO2 + 14 PPi + 135 H+ + 47 2dmmq7  (cytosol)
   Genes: pdag:4362423_02135

44. Methanol Hydrogen Peroxide Oxidoreductase (rxn31397_c), EC 1.11.1.21, 1.11.1.6, 1.11.1.7
   H2O2 + Methanol => Formaldehyde + 2 H2O  (cytosol)
   Genes: pdag:4362423_01334

45. tRNA containing 5-carboxymethylaminomethyl-2-thiouridine:oxygenoxidoreductase (rxn13976_c), EC 1.5.3.-
   tRNA containing cnm5s2U + H2O + O2 <=> tRNA containing 5-aminomethyl-2-thiouridine + H2O2 + Glyoxalate  (cytosol)
   Genes: pdag:4362423_00206

46. S-adenosyl-L-methionine:tRNA 5-methylaminomethyl-2-thiouridinemethyltransferase (rxn14216_c), EC 2.1.1.61
   tRNA containing 5-aminomethyl-2-thiouridine + S-Adenosyl-L-methionine <=> tRNA containing 5-methylaminomethyl-2-thiouridylate + S-Adenosyl-homocysteine + H+  (cytosol)
   Genes: pdag:4362423_00206

47. glutathione-disulfide reductase (rxn34789_c), EC 1.8.1.7
   NADH + H+ + Oxidized glutathione <=> NAD + 2 GSH  (cytosol)
   Genes: pdag:4362423_02075

48. Cyanoglycoside glucohydrolase (rxn32425_c), EC 3.2.1.21
   Cyanoglycoside + H2O <=> Cyanohydrin + D-Glucose  (cytosol)
   Genes: now:GBF35_11770

49. Protein N6 Octanoyl Lysine Sulfur Sulfurtransferase (rxn31528_c)
   2 S + S-Adenosyl-L-methionine + Protein N6-(octanoyl)lysine <=> L-Methionine + H+ + 5'-Deoxyadenosine + Protein N6-(lipoyl)lysine  (cytosol)
   Genes: pdag:4362423_00087

50. UDP-N-acetyl-D-glucosamine:protein-O-beta-N-acetyl-D-glucosaminyl transferase (rxn16520_c), EC 2.4.1.255
   [Protein]-L-serine + UDP-N-acetylglucosamine <=> [Protein]-3-O-(N-acetyl-D-glucosaminyl)-L-serine + UDP  (cytosol)
   Genes: lpav:PLANPX_3760

51. 1.3.1.10-RXN (rxn37889_c), EC 1.3.1.104, 1.3.1.39
   Acyl-[acyl-carrier protein] + NADP <=> trans-2,3-Dehydroacyl-[acyl-carrier protein] + NADPH + H+  (cytosol)
   Genes: pdag:4362423_01168

52. Nicotinate Nucleotide Pyrophosphate Phosphoribosyltransferase Carboxylating (rxn31437_c)
   H+ + 5 PRPP + 3 Quinolinate => 6 PPi + 13 CO + 3 Nicotinate ribonucleotide  (cytosol)

53. diacylglycerol kinase (n-C16:0) (rxn34879_c), EC 2.7.1.107
   1,2-Diacyl-sn-glycerol dihexadecanoyl + ATP <=> ADP + 1,2-dihexadecanoyl-sn-glycerol 3-phosphate  (cytosol)

54. Phospholipase A1 (phosphatidate, n-C16:0) (periplasm) (rxn09126_c), EC 3.1.1.32
   1,2-dihexadecanoyl-sn-glycerol 3-phosphate + H2O <=> 2-hexadecanoyl-sn-glycerol 3-phosphate + H+ + Palmitate  (cytosol)

55. Lysophospholipase L2 (2-acylglycerophosphotidate, n-C16:0) (rxn08820_c), EC 3.1.1.5
   H2O + 2-hexadecanoyl-sn-glycerol 3-phosphate <=> 2 H+ + Glycerol-3-phosphate + Palmitate  (cytosol)

56. Lysophospholipase L2 (2-acylglycerophosphotidate, n-C18:0) (rxn08822_c), EC 3.1.1.5
   2-octadecanoyl-sn-glycerol 3-phosphate + H2O <=> ocdca + 2 H+ + Glycerol-3-phosphate  (cytosol)

57. Phosphatidylglycerol synthase (n-C16:0) (rxn09111_c), EC 2.7.8.5
   CDP-1,2-dihexadecanoylglycerol + Glycerol-3-phosphate <=> CMP + Phosphatidylglycerophosphate dihexadecanoyl  (cytosol)

58. Lipid composition (lipid_rxn)
   0.005 Phosphatidylglycerophosphate ditetradecanoyl + 0.005 Phosphatidylglycerophosphate dihexadecanoyl + 0.005 Phosphatidylglycerol dioctadecanoyl + 0.005 Diglucosyl-1,2 dipalmitoylglycerol + 0.005 Monoglucosyl-1,2 dipalmitoylglycerol + 0.005 Diglucosyl-1,2 dimyristoylglycerol + 0.005 Monoglucosyl-1,2 dimyristoylglycerol => Lipid  (cytosol)

59. glycerol-3-phosphate acyltransferase (C14:0) (rxn08547_c), EC 2.3.1.15
   Glycerol-3-phosphate + Myristoyl-ACP <=> 1-tetradecanoyl-sn-glycerol 3-phosphate + ACP  (cytosol)

60. 1-tetradecanoyl-sn-glycerol 3-phosphate O-acyltransferase (n-C14:0) (rxn08084_c), EC 2.3.1.51
   1-tetradecanoyl-sn-glycerol 3-phosphate + H+ + Myristoyl-ACP <=> 1,2-ditetradecanoyl-sn-glycerol 3-phosphate + ACP  (cytosol)

61. CDP-Diacylglycerol pyrophostatase (n-C14:0) (rxn08200_c), EC 3.6.1.26
   CDP-1,2-ditetradecanoylglycerol + H2O <=> 1,2-ditetradecanoyl-sn-glycerol 3-phosphate + CMP + H+  (cytosol)

62. diacylglycerol kinase (n-C14:0) (rxn08295_c), EC 2.7.1.107
   ATP + 1,2-Diacyl-sn-glycerol ditetradecanoyl <=> ADP + 1,2-ditetradecanoyl-sn-glycerol 3-phosphate  (cytosol)

63. Phosphatidylglycerol synthase (n-C14:0) (rxn09109_c), EC 2.7.8.5
   Glycerol-3-phosphate + CDP-1,2-ditetradecanoylglycerol <=> CMP + Phosphatidylglycerophosphate ditetradecanoyl  (cytosol)

64. Phospholipase A1 (phosphatidate, n-C18:0) (periplasm) (rxn09128_c), EC 3.1.1.32
   1,2-dioctadecanoyl-sn-glycerol 3-phosphate + H2O <=> H+ + ocdca + 2-octadecanoyl-sn-glycerol 3-phosphate  (cytosol)

65. CDP-Diacylglycerol pyrophostatase (n-C16:0) (rxn08202_c), EC 3.6.1.26
   CDP-1,2-dihexadecanoylglycerol + H2O <=> CMP + H+ + 1,2-dihexadecanoyl-sn-glycerol 3-phosphate  (cytosol)

66. Cofactor Pool (cofactor_rxn)
   0.005 Mn2+ + 0.005 Na+ + 0.005 Ca2+ + 0.005 K+ + 0.005 BIOT + 0.005 PAN + 0.005 Pyridoxol + 0.005 Folate + 0.005 Nicotinamide + 0.005 ABEE + 0.005 Riboflavin + 0.005 Thiamin + 0.005 Co2+ + 0.005 Mg + 0.005 Fe2+ + 0.005 Cl- + 0.005 Acetyl-CoA + 0.0005 CoA + 0.0005 FAD + 0.005 NAD + 0.005 NADH + 0.005 NADP + 0.005 NADPH + 0.005 ATP + 0.005 ADP + 0.5 Phosphate + 0.005 PPi + 0.005 GTP + 0.005 GDP => Cofactor Pool  (cytosol)

67. RNA transcription (rna_rxn)
   0.5 CTP + 0.5 UTP + 2 ATP + 0.5 GTP + H2O => RNA transcription + 2 ADP + 2 Phosphate + PPi  (cytosol)

68. Sodium Pump (rxn18910_c), EC 3.6.3.9, 7.2.2.l
   2 K+ [extracellular] + 3 Na+ [extracellular] + H2O [extracellular] + ATP [cytosol] <=> ADP [cytosol] + Phosphate [cytosol] + H+ [cytosol] + 2 K+ [cytosol] + 3 Na+ [cytosol]

69. Fatty acid oxidation (octadecanoate) (rxn10106_c)
   8 NADH + PPi + AMP + 9 Acetyl-CoA + 9 H+ + 8 FADH2 => 8 H2O + ATP + 8 NAD + 9 CoA + 8 FAD + ocdca  (cytosol)

70. palmitoyl-UDP-glucosyltransferase (monoglucosyl) (rxn10280_c)
   UDP-glucose + 1,2-Diacyl-sn-glycerol dihexadecanoyl <=> UDP + Monoglucosyl-1,2 dipalmitoylglycerol  (cytosol)

71. palmitoyl-UDP-glucosyltransferase (diglucosyl) (rxn10271_c)
   UDP-glucose + Monoglucosyl-1,2 dipalmitoylglycerol <=> UDP + Diglucosyl-1,2 dipalmitoylglycerol  (cytosol)

72. DNA replication (dna_rxn)
   dATP + 0.5 dCTP + TTP + 0.5 dGTP + 4 ATP + H2O => DNA replication + 4 ADP + 4 Phosphate + PPi  (cytosol)

73. myristoyl-UDP-glucosyltransferase (monoglucosyl) (rxn10281_c)
   1,2-Diacyl-sn-glycerol ditetradecanoyl + UDP-glucose <=> UDP + Monoglucosyl-1,2 dimyristoylglycerol  (cytosol)

74. myristoyl-UDP-glucosyltransferase (diglucosyl) (rxn10272_c)
   Monoglucosyl-1,2 dimyristoylglycerol + UDP-glucose <=> Diglucosyl-1,2 dimyristoylglycerol + UDP  (cytosol)

75. Hydrogen selenide:NADP+ oxidoreductase (rxn06418_c), EC 1.8.1.2
   3 H2O + 3 NADPH + Selenide <=> 3 NADP + 10 H+ + Selenite  (cytosol)

76. Protoporphyrinogen oxidase (rxn28460_c), EC 1.3.3.4
   3 O2 + 6 H+ + ProtoporphyrinogenIX <=> 6 H2O + Protoporphyrin  (cytosol)

77. rxn40643_c, EC 1.14.14.47
   4 O2 + 2 L-Arginine + 4 H+ + 3 Reduced-flavodoxins <=> 4 H2O + 2 Citrulline + 2 NO + 3 Oxidized-flavodoxins  (cytosol)

78. nitric oxide, NAD(P)H2:oxygen oxidoreductase (rxn03990_c), EC 1.14.12.17
   NADH + 2 O2 + 2 NO => NAD + H+ + 2 Nitrate  (cytosol)

79. Nitrite:(acceptor) oxidoreductase (rxn14173_c), EC 1.7.99.4
   H2O + Nitrite + 2 Cytochrome c3+ <=> Nitrate + 3 H+ + 2 Cytochrome c2+  (cytosol)
   Genes: pdag:4362423_01706

80. Cytochrome C Oxidase (rxn33884_c), EC 1.7.2.1, 1.9.3.1
   O2 + 4 H+ + 4 Cytochrome c2+ <=> 2 H2O + 4 Cytochrome c3+  (cytosol)
   Genes: hhy:Halhy_4875

81. Acetyl-Coa Carboxylase (Biotin-Dependent) (rxn34705_c), EC 6.4.1.2
   Carboxybiotin-carboxyl-carrier protein + Acetyl-CoA <=> Holo-[carboxylase] + Malonyl-CoA  (cytosol)
   Genes: pdag:4362423_00889 or pdag:4362423_00773

82. B-Ketoacyl Synthetase (Palmitate, N-C16:0) (rxn05291_c)
   14 NADPH + Acetyl-CoA + 20 H+ + 7 Malonyl-CoA => 6 H2O + 14 NADP + 8 CoA + 7 CO2 + Palmitate  (cytosol)

83. biotin carboxylase (rxn34708_c), EC 6.3.4.14
   ATP + H2CO3 + Holo-[carboxylase] <=> ADP + Phosphate + H+ + Carboxybiotin-carboxyl-carrier protein  (cytosol)
   Genes: pdag:4362423_01236

84. cardiolipin hydrolase (periplasm, n-C18:0) (rxn08224_c)
   cardiolipin tetraoctadecanoyl + H2O <=> 1,2-dioctadecanoyl-sn-glycerol 3-phosphate + Phosphatidylglycerol dioctadecanoyl  (cytosol)

85. cardiolipin synthase (periplasmic, n-C18:0) (rxn08231_c)
   2 Phosphatidylglycerol dioctadecanoyl <=> Glycerol + cardiolipin tetraoctadecanoyl  (cytosol)

Genes: pdag:4362423_00754, pdag:4362423_01731, dal:Dalk_2742, cph:Cpha266_2341, esj:SJ05684_b55300, dgi:Desgi_2643, pdag:4362423_00578, emi:Emin_1130, chiz:HQ393_09295, pdag:4362423_01257, pdag:4362423_00889, pdag:4362423_00773, bju:BJ6T_83700, cad:Curi_c25190, nch:A0U93_07010, lug:FPZ22_04235, pdag:4362423_01207, pdag:4362423_00562, spdr:G6053_23675, hmo:HM1_2867, roc:HF520_02550, vbs:EGM51_15505, rpc:RPC_0660, adp:NCTC12871_00540, ssif:AL483_09595, pdag:4362423_00462, psf:PSE_3210, fmo:C4N19_00565, csb:CLSA_c26190, pdag:4362423_00618, pdag:4362423_01844, lde:LDBND_1905, pdag:4362423_01596, pdag:4362423_01732, mzi:HWN40_06070, swo:Swol_0600, pace:A6070_10080, gba:J421_2715, bic:LMTR13_09660, pfla:Pflav_073950, pdag:4362423_02060, pdag:4362423_00525, pdag:4362423_01914, pdag:4362423_02000, pdag:4362423_01664, pdag:4362423_01064, pdag:4362423_01663, pdag:4362423_01063, rhj:HZY79_12550, pdag:4362423_00894, srd:SD10_20540, dfd:Desfe_0535, rxy:Rxyl_1354, pdag:4362423_01556, fph:Fphi_1863, lagg:B0E33_10030, pdag:4362423_00604, pecq:AD017_30410, pdag:4362423_01706, pdag:4362423_01236, hhy:Halhy_4875, pdag:4362423_01146, pdag:4362423_00573, sgn:SGRA_0649, bapi:BBC0122_001370, pdag:4362423_02110, pdag:4362423_00571, pdag:4362423_01762, pdag:4362423_02135, pdag:4362423_01334, pdag:4362423_01287, pdag:4362423_00206, pdag:4362423_02075, now:GBF35_11770, pdag:4362423_00087, lpav:PLANPX_3760, pdag:4362423_01168